Fatty acid beta-oxidation in Vandammella animalimorsus

Class: Lipid metabolism. Proteins placed by automatic annotation (unreviewed entries).

Member: 3-hydroxyacyl-CoA dehydrogenase (EC 1.1.1.35). Genes: CK625_13145 (A0A2A2A8Y5), CK625_09995 (A0A2A2AFS4)
  a (3S)-3-hydroxyacyl-CoA + NAD(+) = a 3-oxoacyl-CoA + NADH + H(+) [RHEA:22432]
Other members. Genes: CK625_11175 (A0A2A2AFE2)
